Organism: Phormidium tenue NIES-30. Proteins placed by automatic annotation (unreviewed entries).

Sub-pathway: isopentenyl diphosphate from 1-deoxy-D-xylulose 5-phosphate
Step 1 of 6: 1-deoxy-D-xylulose-5-phosphate reductoisomerase (EC 1.1.1.267). Genes: dxr (NIES30_04290, A0A1U7J8V2)
  2-C-methyl-D-erythritol 4-phosphate + NADP(+) = 1-deoxy-D-xylulose 5-phosphate + NADPH + H(+) [RHEA:13717]
Step 2 of 6: 2-C-methyl-D-erythritol 4-phosphate cytidylyltransferase (EC 2.7.7.60). Genes: ispD (NIES30_02190, A0A1U7JAV7)
  2-C-methyl-D-erythritol 4-phosphate + CTP + H(+) = 4-CDP-2-C-methyl-D-erythritol + diphosphate [RHEA:13429]
Step 3 of 6: 4-(cytidine 5'-diphospho)-2-C-methyl-D-erythritol kinase (EC 2.7.1.148). Genes: ispE (NIES30_20050, A0A1U7J145)
  4-CDP-2-C-methyl-D-erythritol + ATP = 4-CDP-2-C-methyl-D-erythritol 2-phosphate + ADP + H(+) [RHEA:18437]
Step 4 of 6: 2-C-methyl-D-erythritol 2,4-cyclodiphosphate synthase (EC 4.6.1.12). Genes: ispF (NIES30_18795, A0A1U7J1R3)
  4-CDP-2-C-methyl-D-erythritol 2-phosphate = 2-C-methyl-D-erythritol 2,4-cyclic diphosphate + CMP [RHEA:23864]
Step 5 of 6: (E)-4-hydroxy-3-methylbut-2-enyl-diphosphate synthase (ferredoxin) (EC 1.17.7.1). Genes: ispG (NIES30_11225, A0A1U7J5J3)
  (2E)-4-hydroxy-3-methylbut-2-enyl diphosphate + 2 oxidized [2Fe-2S]-[ferredoxin] + H2O = 2-C-methyl-D-erythritol 2,4-cyclic diphosphate + 2 reduced [2Fe-2S]-[ferredoxin] + H(+) [RHEA:26119]
Step 6 of 6: 4-hydroxy-3-methylbut-2-enyl diphosphate reductase (EC 1.17.7.4). Genes: ispH (NIES30_18995, A0A1U7J1B2)
  isopentenyl diphosphate + 2 oxidized [2Fe-2S]-[ferredoxin] + H2O = (2E)-4-hydroxy-3-methylbut-2-enyl diphosphate + 2 reduced [2Fe-2S]-[ferredoxin] + 2 H(+) [RHEA:24488]
  dimethylallyl diphosphate + 2 oxidized [2Fe-2S]-[ferredoxin] + H2O = (2E)-4-hydroxy-3-methylbut-2-enyl diphosphate + 2 reduced [2Fe-2S]-[ferredoxin] + 2 H(+) [RHEA:24825]

Pathway: isopentenyl diphosphate biosynthesis via DXP pathway (isoprenoid biosynthesis) in Phormidium tenue NIES-30.
